Biotin biosynthesis in Wolinella succinogenes DSM 1740

Class: Cofactor biosynthesis. Proteins placed by automatic annotation (unreviewed entries).

Sub-pathway: 7,8-diaminononanoate from 8-amino-7-oxononanoate (SAM route)
Step 1 of 1: adenosylmethionine--8-amino-7-oxononanoate transaminase (EC 2.6.1.62). Genes: BIOA (WS0234, Q7MAH9)
  (8S)-8-amino-7-oxononanoate + S-adenosyl-L-methionine = S-adenosyl-4-methylsulfanyl-2-oxobutanoate + (7R,8S)-7,8-diammoniononanoate [RHEA:16861]
